3,8-divinyl-chlorophyllide a biosynthesis I (aerobic, light-dependent)

Organism: Oryza punctata
Source: OpunctataCyc enzyme list, placed on PMN pathways by enzyme name (computationally predicted pathway/genome database)

Reactions in order:
1. uroporphyrinogen-III + 4 H+ => coproporphyrinogen III + 4 CO2 (EC 4.1.1.37; UROGENDECARBOX-RXN)
   enzyme: uroporphyrinogen decarboxylase, encoded by OPUNC03G16050, OPUNC01G23320
2. coproporphyrinogen III + dioxygen + 2 H+ => protoporphyrinogen IX + 2 CO2 + 2 H2O (EC 1.3.3.3; RXN0-1461)
   enzyme: coproporphyrinogen III oxidase, encoded by OPUNC04G22410
3. protoporphyrinogen IX + 3 dioxygen => protoporphyrin IX + 3 hydrogen peroxide (EC 1.3.3.4; PROTOPORGENOXI-RXN)
   enzyme: protoporphyrinogen oxidase, encoded by OPUNC04G14720, OPUNC01G11640
4. ATP + protoporphyrin IX + Mg2+ + H2O => 3 H+ + Mg-protoporphyrin + phosphate + ADP (EC 6.6.1.1; RXN1F-20)
   enzyme: magnesium chelatase, encoded by OPUNC03G15170, OPUNC03G21630, OPUNC03G35580
5. S-adenosyl-L-methionine + Mg-protoporphyrin => S-adenosyl-L-homocysteine + magnesium-protoporphyrin IX 13-monomethyl ester (EC 2.1.1.11; RXN-MG-PROTOPORPHYRIN-METHYLESTER-SYN)
   enzyme: S-adenosyl-L-methionine:Mg-protoporphyrin IX methyltransferase, encoded by OPUNC06G01830
6. magnesium-protoporphyrin IX 13-monomethyl ester + dioxygen + NADPH + H+ => 131-hydroxy-magnesium-protoporphyrin IX 13-monomethyl ester + NADP+ + H2O (EC 1.14.13.81; RXN-5282)
   enzyme: magnesium-protoporphyrin-IX 13-monomethyl ester,NADPH:oxygen monooxygenase, encoded by OPUNC03G15640, OPUNC01G11200
7. 131-hydroxy-magnesium-protoporphyrin IX 13-monomethyl ester + NADPH + H+ + dioxygen => 131-oxo-magnesium-protoporphyrin IX 13-monomethyl ester + NADP+ + 2 H2O (EC 1.14.13.81; RXN-5283)
   enzyme: 131-hydroxy-magnesium-protoporphyrin IX 13-monomethyl ester 13-dehydrogenase, encoded by OPUNC03G15640, OPUNC01G11200
8. 131-oxo-magnesium-protoporphyrin IX 13-monomethyl ester + dioxygen + NADPH => 3,8-divinyl protochlorophyllide a + NADP+ + 2 H2O (EC 1.14.13.81; RXN-5284)
   enzyme: 131-oxo-magnesium-protoporphyrin IX 13-monomethyl ester dehydrogenase, encoded by OPUNC03G15640, OPUNC01G11200
9. 3,8-divinyl protochlorophyllide a + NADPH + H+ + hν => NADP+ + 3,8-divinyl chlorophyllide a (EC 1.3.1.33; RXN-5285)
   no enzyme is linked to this step in the database

Genes (11): OPUNC03G16050, OPUNC01G23320, OPUNC04G22410, OPUNC04G14720, OPUNC01G11640, OPUNC03G15170, OPUNC03G21630, OPUNC03G35580, OPUNC06G01830, OPUNC03G15640, OPUNC01G11200

Identifier: CHLOROPHYLL-SYN
Synonyms: light-dependent aerobic 3,8-divinyl-chlorophyllide a biosynthesis I; light-dependent aerobic chlorophyllide a biosynthesis I
Pathway class: Chlorophyllide a Biosynthesis
Linked pathways: chlorophyllide a -> chlorophyll a biosynthesis I; uroporphyrinogen-III -> tetrapyrrole biosynthesis I (from glutamate)
Evidence in the reference record: computational, experimental
References: PMID 1392602, 7889936, 20127142, 8616232

Summary (from the reference record of this pathway):
General Information: Chlorophyll is a green photosynthetic pigment found in photosynthetic plants, algae, and bacteria. Its name is derived from ancient Greek: chloros = green and phyllon = leaf. Chlorophyll absorbs mostly in the blue and, to a lesser extent, red portions of the electromagnetic spectrum, hence its intense green color. There are several variants of chlorophyll (for example, see chlorophyll cycle for the biosynthesis of chlorophyll b and bacteriochlorophyll a biosynthesis for the biosynthesis of bacteriochlorophyll a). T This pathway describes the formation of chlorophyllide a, an important intermediate in the biosynthesis of all chlorophylls. About This Pathway The biosynthetic pathway of chlorophylls begins with the condensation of eight molecules of 5-aminolevulinate (ALA, originating from L-glutamate) to uroporphyrinogen-III, the first cyclic tetrapyrrole (see tetrapyrrole biosynthesis I (from glutamate)). This compound is then sequentially converted to protoporphyrin IX, which is the branch-point intermediate to hemes and chlorophylls. The incorporation of Mg2+ into protoporphyrin IX occurs at the next step, resulting in the formation of Mg-protoporphyrin (MgP). A methyl transferase subsequently converts MgP into magnesium-protoporphyrin IX 13-monomethyl ester (MgPMME), which is the substrate for a cyclase reaction, involving molecular oxygen. The cyclase forms 3,8-divinyl protochlorophyllide a, an intermediate that contains a fifth ring (ring E), characteristic of all chlorophylls. Finally, a combined action by 3,8-divinyl protochlorophyllide a 8-vinyl-reductase (NADPH) and protochlorophyllide oxidoreductase results in the light-dependent formation of chlorophyllide a. This biosynthetic pathway, which occurs in all aerobic photosynthetic organisms, has been described through genetic analysis of bacterial mutants and in vitro reconstitution of individual reactions [PMID 9442890, 12242396, 14617630].
